A KEGG organism pathway
Organism: Oenococcus sicerae (Prokaryotes > Bacteria > Bacilli > Oenococcus)
Derived from the reference map by orthology, which does not show that the pathway is active here.
Only part of this genome's gene assignments is listed here.

## Reaction sequence 1 (genes listed for only part of it)
Step 1: beta-D-Glucose 6-phosphate => D-Glucono-1,5-lactone 6-phosphate. beta-D-Glucose 6-phosphate + NADP+ <=> D-Glucono-1,5-lactone 6-phosphate + NADPH + H+ (R02736, EC 1.1.1.363, 1.1.1.49). Catalysed by glucose-6-phosphate 1-dehydrogenase: DLJ48_03840. Alternatively: beta-D-Glucose 6-phosphate + NAD+ <=> D-Glucono-1,5-lactone 6-phosphate + NADH + H+ (R10907, EC 1.1.1.363). Catalysed by glucose-6-phosphate 1-dehydrogenase: DLJ48_03840.
Step 2: D-Glucono-1,5-lactone 6-phosphate => 6-Phospho-D-gluconate. Reaction R02035.
Step 3: 6-Phospho-D-gluconate => D-Ribulose 5-phosphate. 6-Phospho-D-gluconate + NADP+ <=> D-Ribulose 5-phosphate + CO2 + NADPH + H+ (R01528, EC 1.1.1.44). Catalysed by 6-phosphogluconate dehydrogenase: gnd (DLJ48_01850), gndA (DLJ48_07135). Alternatively: 6-Phospho-D-gluconate + NAD+ <=> D-Ribulose 5-phosphate + CO2 + NADH + H+ (R10221, EC 1.1.1.343). Catalysed by 6-phosphogluconate dehydrogenase: gnd, gndA.
Step 4: D-Ribulose 5-phosphate <=> D-Xylulose 5-phosphate (R01529, EC 5.1.3.1). Catalysed by ribulose-phosphate 3-epimerase: rpe (DLJ48_06445).
Step 5: From the product of step 3: D-Ribulose 5-phosphate <=> D-Ribose 5-phosphate. D-Ribose 5-phosphate <=> D-Ribulose 5-phosphate (R01056, EC 5.3.1.6). Catalysed by ribose 5-phosphate isomerase A: rpiA (DLJ48_03980).
Step 6: D-Ribose 5-phosphate + D-Xylulose 5-phosphate <=> Sedoheptulose 7-phosphate + D-Glyceraldehyde 3-phosphate. Sedoheptulose 7-phosphate + D-Glyceraldehyde 3-phosphate <=> D-Ribose 5-phosphate + D-Xylulose 5-phosphate (R01641, EC 2.2.1.1). Catalysed by transketolase: tkt (DLJ48_01455).
Step 7: Sedoheptulose 7-phosphate + D-Glyceraldehyde 3-phosphate <=> D-Erythrose 4-phosphate + D-Fructose 6-phosphate. Reaction R08575.
Step 8: D-Erythrose 4-phosphate + D-Xylulose 5-phosphate <=> D-Fructose 6-phosphate + D-Glyceraldehyde 3-phosphate. D-Fructose 6-phosphate + D-Glyceraldehyde 3-phosphate <=> D-Erythrose 4-phosphate + D-Xylulose 5-phosphate (R01067, EC 2.2.1.1). Catalysed by transketolase: tkt.
Step 9: D-Fructose 6-phosphate <=> alpha-D-Glucose 6-phosphate. alpha-D-Glucose 6-phosphate <=> D-Fructose 6-phosphate (R13199, EC 5.3.1.9). Catalysed by glucose-6-phosphate isomerase: DLJ48_05820.
Step 10: alpha-D-Glucose 6-phosphate <=> beta-D-Glucose 6-phosphate (R02739, EC 5.3.1.9). Catalysed by glucose-6-phosphate isomerase: DLJ48_05820.

## Further reactions
  D-Ribose 5-phosphate <=> 5-Phospho-alpha-D-ribose 1-diphosphate. ATP + D-Ribose 5-phosphate <=> AMP + 5-Phospho-alpha-D-ribose 1-diphosphate (R01049, EC 2.7.6.1). Catalysed by ribose-phosphate pyrophosphokinase: DLJ48_03985.
  alpha-D-Glucose 6-phosphate <=> beta-D-Fructose 6-phosphate (R02740, EC 5.3.1.9). Catalysed by glucose-6-phosphate isomerase: DLJ48_05820.
  D-Gluconic acid => 6-Phospho-D-gluconate. ATP + D-Gluconic acid <=> ADP + 6-Phospho-D-gluconate (R01737, EC 2.7.1.12). Catalysed by gluconokinase: gntK (DLJ48_01290).
  D-Ribose <=> D-Ribose 5-phosphate. ATP + D-Ribose <=> ADP + D-Ribose 5-phosphate (R01051, EC 2.7.1.15). Catalysed by ribokinase: rbsK (DLJ48_03930).
  alpha-D-Ribose 1-phosphate <=> D-Ribose 5-phosphate (R01057, EC 5.4.2.2). Catalysed by phosphoglucomutase: DLJ48_04730.
  Deoxyribose <=> 2-Deoxy-D-ribose 5-phosphate. 2-Deoxy-D-ribose 5-phosphate + ADP <=> Deoxyribose + ATP (R02750, EC 2.7.1.15). Catalysed by ribokinase: rbsK.

The pathway described above: Pentose phosphate pathway - Oenococcus sicerae
KEGG pathway osi00030
Class: Metabolism > Carbohydrate metabolism

## Modules complete in this genome
  PRPP biosynthesis, ribose-5P => PRPP (M00005)
